MapMan bin: Redox homeostasis > tocopherol biosynthesis > homogentisate phytyltransferase (HPT)
Species: Solanum lycopersicum
Database: MapMan bin assignment (MapMan store resource 539)
Identifier: 10.6.3
Parent bin: Redox homeostasis > tocopherol biosynthesis

Genes assigned to this bin (2):
- LOC101263529 (homogentisate phytyltransferase 1, chloroplastic)
- Solyc08g041850
